A KEGG organism pathway
Organism: Methylobacter arcticus (Prokaryotes > Bacteria > other Gammaproteobacteria > Methylobacter)
Projected from a reference pathway through KEGG orthologs, so not all of it need apply to this organism.
Only part of this genome's gene assignments is listed here.

Reaction sequence 1 (genes listed for only part of it)
1) IMP => Xanthosine 5'-phosphate. Reaction R01130.
2) Xanthosine 5'-phosphate => GMP. ATP + Xanthosine 5'-phosphate + Ammonia <=> AMP + Diphosphate + GMP (R01230, EC 6.3.5.2). Catalysed by GMP synthase (glutamine-hydrolysing): guaA (ABXJ76_00410). Alternatively: ATP + Xanthosine 5'-phosphate + L-Glutamine + H2O <=> AMP + Diphosphate + GMP + L-Glutamate (R01231, EC 6.3.5.2). Catalysed by GMP synthase (glutamine-hydrolysing): guaA.
3) GMP <=> GDP. Reaction R00332.
4) GDP <=> GTP. ATP + GDP <=> ADP + GTP (R00330, EC 2.7.4.6). Catalysed by nucleoside-diphosphate kinase: ndk (ABXJ76_04405).

Further reactions
* 5'-Phosphoribosyl-N-formylglycinamide => 2-(Formamido)-N1-(5'-phosphoribosyl)acetamidine. ATP + 5'-Phosphoribosyl-N-formylglycinamide + L-Glutamine + H2O <=> ADP + Orthophosphate + 2-(Formamido)-N1-(5'-phosphoribosyl)acetamidine + L-Glutamate (R04463, EC 6.3.5.3). Catalysed by phosphoribosylformylglycinamidine synthase: purL (ABXJ76_08580).
* 2-(Formamido)-N1-(5'-phosphoribosyl)acetamidine => Aminoimidazole ribotide. ATP + 2-(Formamido)-N1-(5'-phosphoribosyl)acetamidine <=> ADP + Orthophosphate + Aminoimidazole ribotide (R04208, EC 6.3.3.1). Catalysed by phosphoribosylformylglycinamidine cyclo-ligase: purM (ABXJ76_16045).
* ADP <=> ATP. ATP + NDP <=> ADP + Nucleoside triphosphate (R00331, EC 2.7.4.6). Catalysed by nucleoside-diphosphate kinase: ndk.
* dADP <=> dATP. ATP + dADP <=> ADP + dATP (R01137, EC 2.7.4.6). Catalysed by nucleoside-diphosphate kinase: ndk.
* ATP => AMP. ATP + H2O <=> AMP + Diphosphate (R00087, EC 3.6.1.9). Catalysed by nucleoside triphosphate diphosphatase: mazG (ABXJ76_02445).
* dGDP <=> dGTP. ATP + dGDP <=> ADP + dGTP (R01857, EC 2.7.4.6). Catalysed by nucleoside-diphosphate kinase: ndk.
* dZDP => dZTP. dZDP + ATP <=> dZTP + ADP (R12853, EC 2.7.4.6). Catalysed by nucleoside-diphosphate kinase: ndk.
* GTP => GMP. GTP + H2O <=> GMP + Diphosphate (R00426, EC 3.6.1.9). Catalysed by nucleoside triphosphate diphosphatase: mazG.
* IDP <=> ITP. ATP + IDP <=> ADP + ITP (R00722, EC 2.7.4.6). Catalysed by nucleoside-diphosphate kinase: ndk.
* ITP => IMP. ITP + H2O <=> IMP + Diphosphate (R00720, EC 3.6.1.66, 3.6.1.8). Catalysed by nucleoside triphosphate diphosphatase: mazG.
* dIDP <=> dITP. ATP + dIDP <=> ADP + dITP (R03530, EC 2.7.4.6). Catalysed by nucleoside-diphosphate kinase: ndk.
* Sulfate => Adenylyl sulfate. ATP + Sulfate <=> Diphosphate + Adenylyl sulfate (R00529, EC 2.7.7.4). Catalysed by sulfate adenylyltransferase subunit 2: cysD (ABXJ76_02885), cysD (ABXJ76_05305).

The pathway described above: Purine metabolism - Methylobacter arcticus
KEGG pathway maac00230
Class: Metabolism > Nucleotide metabolism

Modules complete in this genome
* Adenine ribonucleotide biosynthesis, IMP => ADP,ATP (M00049)
